MapMan bin: DNA damage response > nucleotide excision repair (NER) > multi-functional TFIIh complex > core module > subunit XPD
Species: Lotus japonicus
Database: MapMan bin assignment (MapMan store resource 543)
Identifier: 14.6.3.2.1
Parent bin: DNA damage response > nucleotide excision repair (NER) > multi-functional TFIIh complex > core module

Genes assigned to this bin (1):
- lotjagi2g1v0132200
